A KEGG organism pathway
Organism: Streptomyces tuirus (Prokaryotes > Bacteria > Actinomycetota > Streptomyces)
Projected from a reference pathway through KEGG orthologs, so not all of it need apply to this organism.

## Reactions
- L-Tyrosine <=> 3-(4-Hydroxyphenyl)pyruvate. L-Tyrosine + 2-Oxoglutarate <=> 3-(4-Hydroxyphenyl)pyruvate + L-Glutamate (R00734, EC 2.6.1.1, 2.6.1.9). Catalysed by aspartate aminotransferase: GCM10017668_42240; histidinol-phosphate aminotransferase: GCM10017668_14560, hisC (GCM10017668_16990), pat (GCM10017668_34470).
- 3-Dimethylallyl-4-hydroxybenzoate + 3-Amino-4,7-dihydroxy-8-chlorocoumarin => Chlorobiocic acid. 3-Amino-4,7-dihydroxy-8-chlorocoumarin + 3-Dimethylallyl-4-hydroxybenzoate <=> Chlorobiocic acid (R06776). Catalysed by 8-demethylnovobiocic acid synthase: GCM10017668_29390.
- 3-Dimethylallyl-4-hydroxybenzoate + 3-Amino-4,7-dihydroxycoumarin => 8-Demethylnovobiocic acid. ATP + 3-Dimethylallyl-4-hydroxybenzoate + 3-Amino-4,7-dihydroxycoumarin <=> AMP + Diphosphate + 8-Demethylnovobiocic acid (R10453, EC 6.3.1.15). Catalysed by 8-demethylnovobiocic acid synthase: GCM10017668_29390.
- Prephenate => 3-(4-Hydroxyphenyl)pyruvate. Prephenate + NAD+ <=> 3-(4-Hydroxyphenyl)pyruvate + CO2 + NADH + H+ (R01728, EC 1.3.1.12). Catalysed by prephenate dehydrogenase: GCM10017668_13550.
- 3-Methylpyrrole-2,4-dicarboxylic acid + 3-Amino-4,7-dihydroxycoumarin => 5-[[(4,7-Dihydroxy-2-oxo-2H-1-benzopyran-3-yl)amino]carbonyl]-4-methyl-1H-pyrrole-3-carboxylate. 3-Methylpyrrole-2,4-dicarboxylic acid + 3-Amino-4,7-dihydroxycoumarin + ATP <=> 5-[[(4,7-Dihydroxy-2-oxo-2H-1-benzopyran-3-yl)amino]carbonyl]-4-methyl-1H-pyrrole-3-carboxylate + AMP + Diphosphate (R06777). Catalysed by 8-demethylnovobiocic acid synthase: GCM10017668_29390.
- 5-[[(4,7-Dihydroxy-2-oxo-2H-1-benzopyran-3-yl)amino]carbonyl]-4-methyl-1H-pyrrole-3-carboxylate + 3-Amino-4,7-dihydroxycoumarin => Coumermic acid. 5-[[(4,7-Dihydroxy-2-oxo-2H-1-benzopyran-3-yl)amino]carbonyl]-4-methyl-1H-pyrrole-3-carboxylate + 3-Amino-4,7-dihydroxycoumarin + ATP + 2 S-Adenosyl-L-methionine <=> Coumermic acid + AMP + Diphosphate + 2 S-Adenosyl-L-homocysteine (R06778). Catalysed by 8-demethylnovobiocic acid synthase: GCM10017668_29390.

This pathway is Novobiocin biosynthesis - Streptomyces tuirus.
KEGG pathway stui00401
Class: Metabolism > Biosynthesis of other secondary metabolites
